Dimethylallyl diphosphate biosynthesis in Geobacter anodireducens

Class: Isoprenoid biosynthesis. Proteins placed by automatic annotation (unreviewed entries).

Sub-pathway: dimethylallyl diphosphate from (2E)-4-hydroxy-3-methylbutenyl diphosphate
Step 1 of 1: 4-hydroxy-3-methylbut-2-enyl diphosphate reductase (EC 1.17.7.4). Genes: ispH (SE37_02285, A0A0C1QTI2)
  dimethylallyl diphosphate + 2 oxidized [2Fe-2S]-[ferredoxin] + H2O = (2E)-4-hydroxy-3-methylbut-2-enyl diphosphate + 2 reduced [2Fe-2S]-[ferredoxin] + 2 H(+) [RHEA:24825]
  isopentenyl diphosphate + 2 oxidized [2Fe-2S]-[ferredoxin] + H2O = (2E)-4-hydroxy-3-methylbut-2-enyl diphosphate + 2 reduced [2Fe-2S]-[ferredoxin] + 2 H(+) [RHEA:24488]
